Predicted complex BAG3-HSPA1L-HSPA2-METTL21A
Organism: Homo sapiens
Complex Portal accession: CPX-22913

Components:
1. BAG3 (BAG family molecular chaperone regulator 3, UniProt O95817)
2. HSPA1L (Heat shock 70 kDa protein 1-like, UniProt P34931)
3. HSPA2 (Heat shock-related 70 kDa protein 2, UniProt P54652)
4. METTL21A (Protein N-lysine methyltransferase METTL21A, UniProt Q8WXB1)

hu.MAP: huMAP3_04126.1
Evidence: machine learning method evidence used in automatic assertion (ECO:0008004)